# Galactose metabolism - Anastrepha obliqua (West Indian fruit fly)
KEGG pathway aoq00052
Organism: Anastrepha obliqua (West Indian fruit fly) (Eukaryotes > Animals > Insects > Diptera)
Derived from the reference map by orthology, which does not show that the pathway is active here.
Only part of this genome's gene assignments is listed here.
Class: Metabolism > Carbohydrate metabolism

[Galactose degradation, Leloir pathway, galactose => alpha-D-glucose-1P (module M00632, complete in this genome)]
Step 1: D-Galactose <=> alpha-D-Galactose (R10619, EC 5.1.3.3). Catalysed by aldose 1-epimerase: 129238782.
Step 2: alpha-D-Galactose => alpha-D-Galactose 1-phosphate. ATP + alpha-D-Galactose <=> ADP + alpha-D-Galactose 1-phosphate (R01092, EC 2.7.1.6). Catalysed by galactokinase: 129238801.
Step 3: alpha-D-Galactose 1-phosphate + UDP-glucose <=> UDP-alpha-D-galactose + D-Glucose 1-phosphate. UDP-glucose + alpha-D-Galactose 1-phosphate <=> D-Glucose 1-phosphate + UDP-alpha-D-galactose (R00955, EC 2.7.7.12). Catalysed by UDPglucose--hexose-1-phosphate uridylyltransferase: Galt (129235982).
Step 4: UDP-alpha-D-galactose <=> UDP-glucose. UDP-glucose <=> UDP-alpha-D-galactose (R00291, EC 5.1.3.2). Catalysed by UDP-glucose 4-epimerase: Gale (129243122).

[Further reactions]
D-Galactose <=> Galactitol. D-Galactose + NADH + H+ <=> Galactitol + NAD+ (R01093, EC 1.1.1.21). Catalysed by aldehyde reductase: 129241532, 129241533.
D-Galactose <=> Galactitol. D-Galactose + NADPH + H+ <=> Galactitol + NADP+ (R01095, EC 1.1.1.21). Catalysed by aldehyde reductase: 129241532, 129241533.
Lactose => alpha-D-Glucose + D-Galactose. Lactose + H2O <=> alpha-D-Glucose + D-Galactose (R01678, EC 3.2.1.23). Catalysed by beta-galactosidase: 129248203, 129248584.
alpha-D-Glucose <=> alpha-D-Glucose 6-phosphate. ATP + alpha-D-Glucose <=> ADP + alpha-D-Glucose 6-phosphate (R01786, EC 2.7.1.1). Catalysed by hexokinase: Hex-A (129239022), 129243863, 129245443.
alpha-D-Glucose 6-phosphate <=> alpha-D-Glucose. alpha-D-Glucose 6-phosphate + H2O <=> alpha-D-Glucose + Orthophosphate (R01788, EC 3.1.3.9). Catalysed by glucose-6-phosphatase: G6P (129248185).
Sucrose => D-Glucose + D-Fructose. Sucrose + H2O <=> D-Fructose + D-Glucose (R00801, EC 3.2.1.20). Catalysed by alpha-glucosidase: 129237002, 129242324, 129245110, 129245111, 129245709, 129252940, 129253422.
D-Glucose 1-phosphate <=> UDP-glucose. UTP + D-Glucose 1-phosphate <=> Diphosphate + UDP-glucose (R00289, EC 2.7.7.9). Catalysed by UTP--glucose-1-phosphate uridylyltransferase: UGP (129240135).
D-Glucose 1-phosphate <=> alpha-D-Glucose 6-phosphate (R00959, EC 5.4.2.2). Catalysed by phosphoglucomutase: Pgm2a (129245323).

[Modules complete in this genome]
Galactose degradation, Leloir pathway, galactose => alpha-D-glucose-1P (M00632)
UDP-Gal biosynthesis, Gal => UDP-Gal (M00554)
